Ubiquinone biosynthesis in Aquibium carbonis

Class: Cofactor biosynthesis. Proteins placed by automatic annotation (unreviewed entries).

Member: 4-hydroxybenzoate polyprenyltransferase (EC 2.5.1.39). Genes: ubiA (EJC49_25350, A0A429YBV5)
  all-trans-octaprenyl diphosphate + 4-hydroxybenzoate = 4-hydroxy-3-(all-trans-octaprenyl)benzoate + diphosphate [RHEA:27782]
Member: 2-methoxy-6-polyprenyl-1,4-benzoquinol methylase (EC 2.1.1.201); demethylmenaquinone methyltransferase (EC 2.1.1.163). Genes: ubiE (EJC49_05260, A0A429Z1I1)
  a 2-methoxy-6-(all-trans-polyprenyl)benzene-1,4-diol + S-adenosyl-L-methionine = a 5-methoxy-2-methyl-3-(all-trans-polyprenyl)benzene-1,4-diol + S-adenosyl-L-homocysteine + H(+) [RHEA:28286]
  a 2-demethylmenaquinol + S-adenosyl-L-methionine = a menaquinol + S-adenosyl-L-homocysteine + H(+) [RHEA:42640]
Member: 3-demethylubiquinol 3-O-methyltransferase (EC 2.1.1.64); 2-polyprenyl-6-hydroxyphenol methylase (EC 2.1.1.222). Genes: ubiG (EJC49_11880, A0A429YXD5)
  a 3-demethylubiquinol + S-adenosyl-L-methionine = a ubiquinol + S-adenosyl-L-homocysteine + H(+) [RHEA:44380]
  a 3-(all-trans-polyprenyl)benzene-1,2-diol + S-adenosyl-L-methionine = a 2-methoxy-6-(all-trans-polyprenyl)phenol + S-adenosyl-L-homocysteine + H(+) [RHEA:31411]
Other members. Genes: ubiB (EJC49_05265, A0A3R9Y9W4), EJC49_03485 (A0A429Z2D9), EJC49_01270 (A0A429Z3R2)
